O-Antigen nucleotide sugar biosynthesis - Lolium perenne (perennial ryegrass)
KEGG pathway lper00541
Organism: Lolium perenne (perennial ryegrass) (Eukaryotes > Plants > Monocots > Grass family)
The steps and any description are KEGG's general ones. This genome's genes are matched to them by orthology.
Class: Metabolism > Glycan biosynthesis and metabolism

## UDP-L-Rha biosynthesis, UDP-Glc => UDP-L-Rha (module M01021, complete in this genome)
Step 1: UDP-glucose => UDP-4-dehydro-6-deoxy-D-glucose. UDP-glucose <=> UDP-4-dehydro-6-deoxy-D-glucose + H2O (R00293, EC 4.2.1.76). Catalysed by UDP-glucose 4,6-dehydratase: 127295865, 127298814, 127307876.
Step 2: UDP-4-dehydro-6-deoxy-D-glucose <=> UDP-4-keto-rhamnose (R08704, EC 1.1.1.-, 5.1.3.-). Catalysed by 3,5-epimerase/4-reductase: 127306677.
Step 3: UDP-4-keto-rhamnose => UDP-L-rhamnose. UDP-4-keto-rhamnose + NADPH + H+ <=> UDP-L-rhamnose + NADP+ (R08705, EC 1.1.1.-). Catalysed by 3,5-epimerase/4-reductase: 127306677.

## GDP-L-Fuc biosynthesis, GDP-Man => GDP-L-Fuc (module M01016, complete in this genome)
Step 1: GDP-mannose => GDP-4-dehydro-6-deoxy-D-mannose. GDP-mannose <=> GDP-4-dehydro-6-deoxy-D-mannose + H2O (R00888, EC 4.2.1.47). Catalysed by GDPmannose 4,6-dehydratase: 127311389, 127313760.
Step 2: GDP-4-dehydro-6-deoxy-D-mannose => GDP-L-fucose. GDP-L-fucose + NADP+ <=> GDP-4-dehydro-6-deoxy-D-mannose + NADPH + H+ (R05692, EC 1.1.1.271). Catalysed by GDP-L-fucose synthase: 127318107.

## CMP-KDO biosynthesis, ribulose-5P => CMP-KDO (module M00063, partly present)
Step 1: D-Ribulose 5-phosphate <=> D-Arabinose 5-phosphate. D-Arabinose 5-phosphate <=> D-Ribulose 5-phosphate (R01530, EC 5.3.1.13). Catalysed by arabinose-5-phosphate isomerase: 127308259.
Step 2: D-Arabinose 5-phosphate => 3-Deoxy-D-manno-octulosonate 8-phosphate. 3-Deoxy-D-manno-octulosonate 8-phosphate + Orthophosphate <=> Phosphoenolpyruvate + D-Arabinose 5-phosphate + H2O (R03254, EC 2.5.1.55). Catalysed by 2-dehydro-3-deoxyphosphooctonate aldolase (KDO 8-P synthase): 127300745, 127345530.
Step 3: 3-Deoxy-D-manno-octulosonate 8-phosphate => 3-Deoxy-D-manno-octulosonate. Reaction R03350. No gene is listed for this step.
Step 4: 3-Deoxy-D-manno-octulosonate => CMP-3-deoxy-D-manno-octulosonate. CTP + 3-Deoxy-D-manno-octulosonate <=> Diphosphate + CMP-3-deoxy-D-manno-octulosonate (R03351, EC 2.7.7.38). Catalysed by 3-deoxy-manno-octulosonate cytidylyltransferase (CMP-KDO synthetase): 127327549.

## Further reactions
* UDP-glucose => UDP-glucuronate. UDP-glucose + H2O + 2 NAD+ <=> UDP-glucuronate + 2 NADH + 2 H+ (R00286, EC 1.1.1.22). Catalysed by UDPglucose 6-dehydrogenase: 127292769, 127293147, 127293869, 127294292.
* D-Mannose 1-phosphate <=> GDP-mannose. GTP + D-Mannose 1-phosphate <=> Diphosphate + GDP-mannose (R00885, EC 2.7.7.13). Catalysed by mannose-1-phosphate guanylyltransferase: 127296053, 127296572, 127344462.
* Ferricytochrome b5 => Ferrocytochrome b5. NADH + 2 Ferricytochrome b5 <=> NAD+ + 2 Ferrocytochrome b5 + H+ (R00100, EC 1.6.2.2). Catalysed by cytochrome-b5 reductase: 127336199, 127341162, 127344836.
* D-Glucose 1-phosphate <=> UDP-glucose. UTP + D-Glucose 1-phosphate <=> Diphosphate + UDP-glucose (R00289, EC 2.7.7.64, 2.7.7.9). Catalysed by UTP--glucose-1-phosphate uridylyltransferase: 127308797, 127325905; UDP-sugar pyrophosphorylase: 127312522, 127324064; UTP---glucose-1-phosphate uridylyltransferase: 127319946.
* N-Acetyl-alpha-D-glucosamine 1-phosphate => UDP-N-acetyl-alpha-D-glucosamine. UTP + N-Acetyl-alpha-D-glucosamine 1-phosphate <=> Diphosphate + UDP-N-acetyl-alpha-D-glucosamine (R00416, EC 2.7.7.23). Catalysed by UDP-N-acetylglucosamine/UDP-N-acetylgalactosamine diphosphorylase: 127314567, 127336207.

## Modules complete in this genome
* GDP-L-Fuc biosynthesis, GDP-Man => GDP-L-Fuc (M01016)
* UDP-L-Rha biosynthesis, UDP-Glc => UDP-L-Rha (M01021)
